# Folate transport and metabolism - Emydura macquarii macquarii (eastern short-necked turtle)
KEGG pathway emq04981
Organism: Emydura macquarii macquarii (eastern short-necked turtle) (Eukaryotes > Animals > Reptiles > Testudines)
Derived from the reference map by orthology, which does not show that the pathway is active here.
Only part of this genome's gene assignments is listed here.
Class: Organismal Systems > Digestive system

## Genes
- DHFR (137167194): dihydrofolate reductase [K00287; EC 1.5.1.3]
- 137167014: betaine-homocysteine S-methyltransferase [K00544; EC 2.1.1.5]
- MTHFS (137158106): 5-formyltetrahydrofolate cyclo-ligase [K01934; EC 6.3.3.2]
- 137160597: solute carrier organic anion transporter family, member 1B [K05043]
- 137155080: ATP-binding cassette, subfamily C (CFTR/MRP), member 1 [K05665; EC 7.6.2.3]
- ABCC3 (137152662): ATP-binding cassette, subfamily C (CFTR/MRP), member 3 [K05667]
- ABCC5 (137145642): ATP-binding cassette, subfamily C (CFTR/MRP), member 5 [K05668]
- ABCC4 (137145923): ATP-binding cassette, subfamily C (CFTR/MRP), member 4 [K05673]
- 137147194: folate receptor gamma-like [K13649]
- SLCO2B1 (137143479): solute carrier organic anion transporter family, member 2B [K14352]
- 137166655: glutamate carboxypeptidase II (folate hydrolase 1) [K14592; EC 3.4.17.21]
- SLC19A1 (137153361): solute carrier family 19 (folate transporter), member 1 [K14609]
- SLC46A1 (137164908): MFS transporter, PCFT/HCP family, solute carrier family 46 (folate transporter), member 1 [K14613]
- MTHFR (137165921): methylenetetrahydrofolate reductase (NADPH) [K25004; EC 1.5.1.53]
